Propanoate metabolism - Solitalea canadensis
KEGG pathway scn00640
Organism: Solitalea canadensis (Prokaryotes > Bacteria > Bacteroidota > Solitalea)
Genes are placed on KEGG's reference pathway by orthology. The organism may not use every step.
Class: Metabolism > Carbohydrate metabolism

Propanoyl-CoA metabolism, propanoyl-CoA => succinyl-CoA (module M00741, partly present):
Step 1: Propanoyl-CoA => (S)-Methylmalonyl-CoA. Reaction R01859. No gene is listed for this step.
Step 2: (S)-Methylmalonyl-CoA <=> (R)-Methylmalonyl-CoA. (R)-Methylmalonyl-CoA <=> (S)-Methylmalonyl-CoA (R02765, EC 5.1.99.1). Catalysed by methylmalonyl-CoA/ethylmalonyl-CoA epimerase: Solca_0781, Solca_3069.
Step 3: (R)-Methylmalonyl-CoA <=> Succinyl-CoA (R00833, EC 5.4.99.2). Catalysed by methylmalonyl-CoA mutase: Solca_3076, Solca_3077; methylmalonyl-CoA mutase, N-terminal domain: Solca_4490; methylmalonyl-CoA mutase, C-terminal domain: Solca_4180.

Further reactions:
(Z)-But-2-ene-1,2,3-tricarboxylate <=> (2S,3R)-3-Hydroxybutane-1,2,3-tricarboxylate. (2S,3R)-3-Hydroxybutane-1,2,3-tricarboxylate <=> (Z)-But-2-ene-1,2,3-tricarboxylate + H2O (R04425, EC 4.2.1.99). Catalysed by aconitate hydratase A / 2-methylisocitrate dehydratase: Solca_2963.
(2S,3R)-3-Hydroxybutane-1,2,3-tricarboxylate <=> Succinate. (2S,3R)-3-Hydroxybutane-1,2,3-tricarboxylate <=> Pyruvate + Succinate (R00409, EC 4.1.3.30). Catalysed by isocitrate/methylisocitrate lyase: Solca_4440.
Propanoyl-CoA <=> Propionyladenylate. Propionyladenylate + CoA <=> AMP + Propanoyl-CoA (R00926, EC 6.2.1.1). Catalysed by acetyl-CoA synthetase: Solca_2874.
Propionyladenylate <=> Propanoate. ATP + Propanoate <=> Diphosphate + Propionyladenylate (R01354, EC 6.2.1.1). Catalysed by acetyl-CoA synthetase: Solca_2874.
Propanoyl phosphate <=> Propanoyl-CoA. Propanoyl-CoA + Orthophosphate <=> Propanoyl phosphate + CoA (R00921, EC 2.3.1.8). Catalysed by phosphate acetyltransferase: Solca_1158.
2-Oxobutanoate <=> Propanoyl-CoA. 2-Oxobutanoate + CoA <=> Propanoyl-CoA + Formate (R06987, EC 2.3.1.54). Catalysed by formate C-acetyltransferase: Solca_2572.
Thiamin diphosphate + 2-Oxobutanoate => 2-(alpha-Hydroxypropyl)thiamine diphosphate. 2-Oxobutanoate + Thiamin diphosphate <=> 2-(alpha-Hydroxypropyl)thiamine diphosphate + CO2 (R10996, EC 1.2.4.4). Catalysed by 2-oxoisovalerate dehydrogenase E1 component: Solca_3238.
2-(alpha-Hydroxypropyl)thiamine diphosphate + Enzyme N6-(lipoyl)lysine <=> Enzyme N6-(S-propyldihydrolipoyl)lysine + Thiamin diphosphate (R10997, EC 1.2.4.4). Catalysed by 2-oxoisovalerate dehydrogenase E1 component: Solca_3238.
Enzyme N6-(dihydrolipoyl)lysine => Enzyme N6-(lipoyl)lysine. Enzyme N6-(dihydrolipoyl)lysine + NAD+ <=> Enzyme N6-(lipoyl)lysine + NADH + H+ (R07618, EC 1.8.1.4). Catalysed by dihydrolipoyl dehydrogenase: Solca_1309, Solca_2674, Solca_3096.
Propanoate <=> Propanoyl phosphate. ATP + Propanoate <=> ADP + Propanoyl phosphate (R01353, EC 2.7.2.1). Catalysed by acetate kinase: Solca_1157.
Acetyl-CoA => Malonyl-CoA. ATP + Acetyl-CoA + HCO3- <=> ADP + Orthophosphate + Malonyl-CoA (R00742, EC 6.4.1.2). Catalysed by acetyl-CoA carboxylase, biotin carboxylase subunit: Solca_3249; acetyl-CoA carboxylase carboxyl transferase subunit alpha: Solca_3053; acetyl-CoA carboxylase carboxyl transferase subunit beta: Solca_2327; acetyl-CoA carboxylase biotin carboxyl carrier protein: Solca_3250.
Succinate <=> Succinyl-CoA. ATP + Succinate + CoA <=> ADP + Orthophosphate + Succinyl-CoA (R00405, EC 6.2.1.5). Catalysed by succinyl-CoA synthetase alpha subunit: Solca_0287; succinyl-CoA synthetase beta subunit: Solca_1283.
Glycerone phosphate => Methylglyoxal. Glycerone phosphate <=> Methylglyoxal + Orthophosphate (R01016, EC 4.2.3.3). Catalysed by methylglyoxal synthase: Solca_4445.
